Organism: Acinetobacter variabilis. Proteins placed by automatic annotation (unreviewed entries).

Sub-pathway: AMP from IMP
Step 1 of 2: adenylosuccinate synthase (EC 6.3.4.4). Genes: purA (F969_02422, N9P287)
  IMP + L-aspartate + GTP = N(6)-(1,2-dicarboxyethyl)-AMP + GDP + phosphate + 2 H(+) [RHEA:15753]
Step 2 of 2: adenylosuccinate lyase (EC 4.3.2.2). Genes: F969_01559 (N8WRI3)
  (2S)-2-[5-amino-1-(5-phospho-beta-D-ribosyl)imidazole-4-carboxamido]succinate = 5-amino-1-(5-phospho-beta-D-ribosyl)imidazole-4-carboxamide + fumarate [RHEA:23920]
  N(6)-(1,2-dicarboxyethyl)-AMP = fumarate + AMP [RHEA:16853]

Pathway: AMP biosynthesis via de novo pathway (purine metabolism) in Acinetobacter variabilis.
